Molybdopterin biosynthesis in Prunella himalayana

Class: Cofactor biosynthesis. Proteins placed by automatic annotation (unreviewed entries).

Member: molybdopterin molybdotransferase (EC 2.10.1.1); molybdopterin adenylyltransferase (EC 2.7.7.75). Genes: Gphn (PRUHIM_R10880, A0A7K5QI07)
  adenylyl-molybdopterin + molybdate = Mo-molybdopterin + AMP + H(+) [RHEA:35047]
  molybdopterin + ATP + H(+) = adenylyl-molybdopterin + diphosphate [RHEA:31331]
Other members. Genes: Mocs2_1 (PRUHIM_R15497, A0A7K5QF55), Mocs1_0 (PRUHIM_R03948, A0A7K5QRZ4)
